Organism: Lupinus albus
Source: MapMan bin assignment (PLAZA 5.0)

Genes assigned to this bin (5):
Lalb_Chr01g0013211, Lalb_Chr04g0262991, Lalb_Chr05g0223441, Lalb_Chr09g0331671, Lalb_Chr25g0280441

MapMan bin: Protein modification > targeting peptide maturation > mitochondrion > MPP mitochondrial signal peptidase heterodimer > subunit alpha
Identifier: 18.11.2.2.1
Parent bin: Protein modification > targeting peptide maturation > mitochondrion > MPP mitochondrial signal peptidase heterodimer
